# Photosynthesis > photophosphorylation > ATP synthase complex > peripheral CF1 subcomplex > subunit delta

Organism: Eragrostis curvula
Source: MapMan bin assignment (PLAZA 5.0)

Genes assigned to this bin (1):
- EJB05_20048

Identifier: 1.1.9.2.4
Parent bin: Photosynthesis > photophosphorylation > ATP synthase complex > peripheral CF1 subcomplex
